One subsystem of EMBL GEMs marine actinobacterium PHSC20C1, a genome-scale metabolic model of marine actinobacterium PHSC20C1: 6 reactions and 7 genes.
The model file names no subsystems; reactions are grouped by the subsystem or pathway that their identifiers have in BiGG, VMH, KEGG or MetaCyc, so a group may be only a fragment of its pathway.

1. Lysine oxygenase, EC 1.13.12.2
   L-Lysine + O2 → CO2 + H+ + H2O + 5-Aminopentanamide  (cytosol)
   Genes: WP_009773201.1

2. APENTAMAH, EC 3.5.1.30
   H2O + 5-Aminopentanamide → 5-Aminopentanoate + Ammonia  (cytosol)
   Genes: WP_009773480.1

3. 5-aminopentanoate:2-oxoglutarate aminotransferase, EC 2.6.1.48
   2-Oxoglutarate + 5-Aminopentanoate ⇌ L-Glutamate + 5-Oxopentanoate  (cytosol)
   Genes: WP_009773285.1

4. Glutarate-semialdehyde:NAD+ oxidoreductase, EC 1.2.1.20
   H2O + NAD+ + 5-Oxopentanoate → 2 H+ + NADH + Glutarate  (cytosol)
   Genes: WP_009772173.1 or WP_009773395.1 or WP_009773398.1

5. Glutaryl-CoA synthetase, EC 6.2.1.6
   ATP + CoA + Glutarate → ADP + Phosphate + Glutaryl-CoA  (cytosol)

6. Glutaryl-CoA dehydrogenase (citosol), EC 1.3.99.7
   FAD + H+ + Glutaryl-CoA → Crotonoyl-CoA + CO2 + FADH2  (cytosol)
   Genes: WP_009773197.1

Genes: WP_009773480.1, WP_009773285.1, WP_009773197.1, WP_009773201.1, WP_009772173.1, WP_009773395.1, WP_009773398.1

Subsystem: Lysine metabolism